Organism: Marinobacter halophilus. Proteins placed by automatic annotation (unreviewed entries).

Sub-pathway: sulfite from sulfate
Step 1 of 3: sulfate adenylyltransferase (EC 2.7.7.4). Genes: cysN (C7H08_15420, A0A2T1K8M8), cysD (C7H08_15425, A0A2T1K8N6), cysN (C7H08_10700, A0A2T1KDM6), cysD (C7H08_10695, A0A2T1KE96)
  sulfate + ATP + H(+) = adenosine 5'-phosphosulfate + diphosphate [RHEA:18133]
Step 2 of 3: adenylyl-sulfate kinase (EC 2.7.1.25). Genes: cysC (C7H08_15415, A0A2T1K9P5)
  adenosine 5'-phosphosulfate + ATP = 3'-phosphoadenylyl sulfate + ADP + H(+) [RHEA:24152]

Pathway: hydrogen sulfide biosynthesis (sulfur metabolism) in Marinobacter halophilus.
